Pathway: Ribosome - Methylomonas montana
KEGG pathway mmot03010
Organism: Methylomonas montana (Prokaryotes > Bacteria > other Gammaproteobacteria > Methylomonas)
The steps and any description are KEGG's general ones. This genome's genes are matched to them by orthology.
Class: Genetic Information Processing > Translation

Genes
* QZJ86_01625: 16S ribosomal RNA [K01977]
* QZJ86_15050: 16S ribosomal RNA [K01977]
* QZJ86_17695: 16S ribosomal RNA [K01977]
* QZJ86_01640: 23S ribosomal RNA [K01980]
* QZJ86_15035: 23S ribosomal RNA [K01980]
* QZJ86_17680: 23S ribosomal RNA [K01980]
* rrf (QZJ86_01645): 5S ribosomal RNA [K01985]
* rrf (QZJ86_15030): 5S ribosomal RNA [K01985]
* rrf (QZJ86_17675): 5S ribosomal RNA [K01985]
* rpsA (QZJ86_11970): 30S ribosomal protein S1 [K02945]
* rpsB (QZJ86_09295): 30S ribosomal protein S2 [K02967]
* rpsC (QZJ86_17040): 30S ribosomal protein S3 [K02982]
* rpsD (QZJ86_16950): 30S ribosomal protein S4 [K02986]
* rpsE (QZJ86_16985): 30S ribosomal protein S5 [K02988]
* rpsF (QZJ86_06785): 30S ribosomal protein S6 [K02990]
* rpsG (QZJ86_17090): 30S ribosomal protein S7 [K02992]
* rpsH (QZJ86_17000): 30S ribosomal protein S8 [K02994]
* rpsI (QZJ86_05475): 30S ribosomal protein S9 [K02996]
* rpsJ (QZJ86_17075): 30S ribosomal protein S10 [K02946]
* rpsK (QZJ86_16955): 30S ribosomal protein S11 [K02948]
* rpsL (QZJ86_17095): 30S ribosomal protein S12 [K02950]
* rpsM (QZJ86_16960): 30S ribosomal protein S13 [K02952]
* rpsN (QZJ86_17005): 30S ribosomal protein S14 [K02954]
* rpsO (QZJ86_06980): 30S ribosomal protein S15 [K02956]
* rpsP (QZJ86_16815): 30S ribosomal protein S16 [K02959]
* rpsQ (QZJ86_17025): 30S ribosomal protein S17 [K02961]
* rpsR (QZJ86_06790): 30S ribosomal protein S18 [K02963]
* rpsS (QZJ86_17050): 30S ribosomal protein S19 [K02965]
* rpsT (QZJ86_03480): 30S ribosomal protein S20 [K02968]
* rpsU (QZJ86_03020): 30S ribosomal protein S21 [K02970]
* rplA (QZJ86_17120): 50S ribosomal protein L1 [K02863]
* rplB (QZJ86_17055): 50S ribosomal protein L2 [K02886]
* rplC (QZJ86_17070): 50S ribosomal protein L3 [K02906]
* rplD (QZJ86_17065): 50S ribosomal protein L4 [K02926]
* rplE (QZJ86_17010): 50S ribosomal protein L5 [K02931]
* rplF (QZJ86_16995): 50S ribosomal protein L6 [K02933]
* rplI (QZJ86_06800): 50S ribosomal protein L9 [K02939]
* rplJ (QZJ86_17115): 50S ribosomal protein L10 [K02864]
* rplK (QZJ86_17125): 50S ribosomal protein L11 [K02867]
* rplL (QZJ86_17110): 50S ribosomal protein L7/L12 [K02935]
* rplM (QZJ86_05480): 50S ribosomal protein L13 [K02871]
* rplN (QZJ86_17020): 50S ribosomal protein L14 [K02874]
* rplO (QZJ86_16975): 50S ribosomal protein L15 [K02876]
* rplP (QZJ86_17035): 50S ribosomal protein L16 [K02878]
* rplQ (QZJ86_16940): 50S ribosomal protein L17 [K02879]
* rplR (QZJ86_16990): 50S ribosomal protein L18 [K02881]
* rplS (QZJ86_16800): 50S ribosomal protein L19 [K02884]
* rplT (QZJ86_08480): 50S ribosomal protein L20 [K02887]
* rplU (QZJ86_02175): 50S ribosomal protein L21 [K02888]
* rplV (QZJ86_17045): 50S ribosomal protein L22 [K02890]
* rplW (QZJ86_17060): 50S ribosomal protein L23 [K02892]
* rplX (QZJ86_17015): 50S ribosomal protein L24 [K02895]
* QZJ86_17170: 50S ribosomal protein L25/general stress protein Ctc [K02897]
* rpmA (QZJ86_02170): 50S ribosomal protein L27 [K02899]
* rpmB (QZJ86_01065): 50S ribosomal protein L28 [K02902]
* rpmC (QZJ86_17030): 50S ribosomal protein L29 [K02904]
* rpmD (QZJ86_16980): 50S ribosomal protein L30 [K02907]
* rpmE (QZJ86_01565): 50S ribosomal protein L31 [K02909]
* rpmF (QZJ86_14205): 50S ribosomal protein L32 [K02911]
* rpmG (QZJ86_01070): 50S ribosomal protein L33 [K02913]
* rpmH (QZJ86_03575): 50S ribosomal protein L34 [K02914]
* rpmI (QZJ86_08475): 50S ribosomal protein L35 [K02916]
* rpmJ (QZJ86_16965): 50S ribosomal protein L36 [K02919]
